Nucleotide Salvage Pathway in Rubellimicrobium mesophilum DSM 19309
Subsystem of EMBL GEMs Rubellimicrobium mesophilum DSM 19309, a genome-scale metabolic model of Rubellimicrobium mesophilum DSM 19309. It holds 99 reactions and 51 genes.
The model file names no subsystems; reactions are grouped by the subsystem or pathway that their identifiers have in BiGG, VMH, KEGG or MetaCyc, so a group may be only a fragment of its pathway.

1. 2',3'-cyclic-nucleotide phosphodiesterase (UMP) (periplasm) (23PDE2pp), EC 3.1.4.16
   2',3'-Cyclic UMP + H2O => 3'-UMP + H+  (periplasm)
   Genes: WP_082484293.1

2. 3'-nucleotidase (UMP) (periplasm) (3NTD2pp), EC 3.1.3.6
   3'-UMP + H2O => Phosphate + Uridine  (periplasm)
   Genes: WP_082484293.1

3. 2',3'-cyclic-nucleotide phosphodiesterase (CMP) (periplasm) (23PDE4pp), EC 3.1.4.16
   2',3'-Cyclic CMP + H2O => 3'-cmp + H+  (periplasm)
   Genes: WP_082484293.1

4. 3'-nucleotidase (CMP) (periplasm) (3NTD4pp), EC 3.1.3.6
   3'-cmp + H2O => Cytidine + Phosphate  (periplasm)
   Genes: WP_082484293.1

5. 2',3'-cyclic-nucleotide phosphodiesterase (AMP) (periplasm) (23PDE7pp), EC 3.1.4.16
   2',3'-Cyclic AMP + H2O => 3'-AMP + H+  (periplasm)
   Genes: WP_082484293.1

6. 3'-nucleotidase (AMP) (periplasm) (3NTD7pp), EC 3.1.3.6
   3'-AMP + H2O => Adenosine + Phosphate  (periplasm)
   Genes: WP_082484293.1

7. 2',3'-cyclic-nucleotide phosphodiesterase (GMP) (periplasm) (23PDE9pp), EC 3.1.4.16
   2',3'-Cyclic GMP + H2O => 3'-GMP + H+  (periplasm)
   Genes: WP_082484293.1

8. 3'-nucleotidase (GMP) (periplasm) (3NTD9pp), EC 3.1.3.6
   3'-GMP + H2O => Guanosine + Phosphate  (periplasm)
   Genes: WP_082484293.1

9. Adenylate kinase (ADK1), EC 2.7.4.3
   AMP + ATP <=> 2 ADP  (cytosol)
   Genes: WP_037277353.1

10. Adentylate kinase (GTP) (ADK3), EC 2.7.4.4
   AMP + GTP <=> ADP + GDP  (cytosol)
   Genes: WP_037277353.1

11. Adenylate cyclase (ADNCYC), EC 4.6.1.1
   ATP => CAMP + Diphosphate  (cytosol)
   Genes: WP_037279666.1

12. 3',5'-cyclic-nucleotide phosphodiesterase (PDE1), EC 3.1.4.53
   CAMP + H2O => AMP + H+  (cytosol)
   Genes: WP_037278054.1

13. AMP nucleosidase (AMPN), EC 3.2.2.4
   AMP + H2O => Adenine + Alpha-D-Ribose 5-phosphate  (cytosol)
   Genes: WP_051520964.1

14. Adenine deaminase (ADD), EC 3.5.4.2
   Adenine + H+ + H2O => Hypoxanthine + Ammonium  (cytosol)
   Genes: WP_037278096.1

15. Hypoxanthine dehydrogenase (HXAND), EC 1.17.1.4
   H2O + Hypoxanthine + NAD+ => H+ + NADH + Xanthine  (cytosol)
   Genes: WP_037279933.1 and WP_051521150.1

16. Purine-nucleoside phosphorylase (Xanthosine) (PUNP7), EC 2.4.2.1
   Phosphate + Xanthosine <=> Alpha-D-Ribose 1-phosphate + Xanthine  (cytosol)
   Genes: WP_037278550.1 or WP_037280441.1

17. Purine-nucleoside phosphorylase (Adenosine) (PUNP1), EC 2.4.2.1
   Adenosine + Phosphate <=> Adenine + Alpha-D-Ribose 1-phosphate  (cytosol)
   Genes: WP_037278550.1 or WP_037280441.1

18. Adenine phosphoribosyltransferase (ADPT), EC 2.4.2.8
   Adenine + 5-Phospho-alpha-D-ribose 1-diphosphate => AMP + Diphosphate  (cytosol)
   Genes: WP_037281206.1

19. Purine-nucleoside phosphorylase (Deoxyadenosine) (PUNP2), EC 2.4.2.1
   Deoxyadenosine + Phosphate <=> 2-Deoxy-D-ribose 1-phosphate + Adenine  (cytosol)
   Genes: WP_037278550.1 or WP_037280441.1

20. Deoxyuridine phosphorylase (DURIPP), EC 2.4.2.4
   Deoxyuridine + Phosphate <=> 2-Deoxy-D-ribose 1-phosphate + Uracil  (cytosol)
   Genes: WP_037278550.1 or WP_037280441.1 or WP_037280925.1

21. Purine-nucleoside phosphorylase (Deoxyguanosine) (PUNP4), EC 2.4.2.4
   Deoxyguanosine + Phosphate <=> 2-Deoxy-D-ribose 1-phosphate + Guanine  (cytosol)
   Genes: WP_037278550.1 or WP_037280441.1

22. Purine-nucleoside phosphorylase (Deoxyinosine) (PUNP6), EC 2.4.2.4
   Deoxyinosine + Phosphate <=> 2-Deoxy-D-ribose 1-phosphate + Hypoxanthine  (cytosol)
   Genes: WP_037278550.1 or WP_037280441.1

23. Thymidine phosphorylase (TMDPP), EC 2.4.2.4
   Phosphate + Thymidine <=> 2-Deoxy-D-ribose 1-phosphate + Thymine  (cytosol)
   Genes: WP_037280925.1

24. Hypoxanthine phosphoribosyltransferase (Hypoxanthine) (HXPRT), EC 2.4.2.8
   Hypoxanthine + 5-Phospho-alpha-D-ribose 1-diphosphate => IMP + Diphosphate  (cytosol)
   Genes: WP_037279153.1 or WP_037281256.1

25. Purine-nucleoside phosphorylase (Inosine) (PUNP5), EC 2.4.2.15
   Inosine + Phosphate <=> Hypoxanthine + Alpha-D-Ribose 1-phosphate  (cytosol)
   Genes: WP_037278550.1 or WP_037280441.1

26. Purine-nucleoside phosphorylase (Guanosine) (PUNP3), EC 2.4.2.15
   Guanosine + Phosphate <=> Guanine + Alpha-D-Ribose 1-phosphate  (cytosol)
   Genes: WP_037278550.1 or WP_037280441.1

27. Guanine deaminase (GUAD), EC 3.5.4.3
   Guanine + H+ + H2O => Ammonium + Xanthine  (cytosol)
   Genes: WP_051521264.1 or WP_051521416.1 or WP_082483504.1

28. Xanthine dehydrogenase (XAND), EC 1.17.1.4
   H2O + NAD+ + Xanthine => H+ + NADH + Urate  (cytosol)
   Genes: WP_037279933.1 and WP_051521150.1

29. Xanthine phosphoribosyltransferase (XPPT), EC 2.4.2.8
   5-Phospho-alpha-D-ribose 1-diphosphate + Xanthine => Diphosphate + Xanthosine 5'-phosphate  (cytosol)
   Genes: WP_037281256.1

30. 5'-nucleotidase (XMP) (NTD10), EC 3.1.3.5
   H2O + Xanthosine 5'-phosphate => Phosphate + Xanthosine  (cytosol)
   Genes: WP_082484293.1

31. Xanthosine hydrolase (XTSNH), EC 3.2.2.1
   H2O + Xanthosine => D-Ribose + Xanthine  (cytosol)
   Genes: WP_037280475.1

32. Guanine phosphoribosyltransferase (GUAPRT), EC 2.4.2.8
   Guanine + 5-Phospho-alpha-D-ribose 1-diphosphate => GMP + Diphosphate  (cytosol)
   Genes: WP_037279153.1 or WP_037281256.1

33. Guanylate kinase (GMP:ATP) (GK1), EC 2.7.4.8
   ATP + GMP <=> ADP + GDP  (cytosol)
   Genes: WP_037279117.1

34. 5'-nucleotidase (GMP) (NTD9), EC 3.1.3.5
   GMP + H2O => Guanosine + Phosphate  (cytosol)
   Genes: WP_082484293.1

35. Guanosine kinase (GSNK), EC 2.7.1.73
   ATP + Guanosine => ADP + GMP + H+  (cytosol)
   Genes: WP_037280661.1

36. Uracil phosphoribosyltransferase (UPPRT), EC 2.4.2.9
   5-Phospho-alpha-D-ribose 1-diphosphate + Uracil => Diphosphate + UMP  (cytosol)
   Genes: WP_082484029.1

37. 5'-nucleotidase (UMP) (NTD2), EC 3.1.3.5
   H2O + UMP => Phosphate + Uridine  (cytosol)
   Genes: WP_082484293.1

38. Uridine kinase  ATPUridine (URIK1), EC 2.7.1.48
   ATP + Uridine => ADP + H+ + UMP  (cytosol)
   Genes: WP_037281388.1

39. UMP kinase (UMPK), EC 2.7.4.4
   ATP + UMP <=> ADP + UDP  (cytosol)
   Genes: WP_037284310.1 or WP_051521124.1

40. Uridine kinase (GTP:Uridine) (URIK2), EC 2.7.1.48
   GTP + Uridine => GDP + H+ + UMP  (cytosol)
   Genes: WP_037281388.1

41. ATP amine hydrolysis (spontaneous) (ATPHs), EC 3.5.4.18
   ATP + H+ + H2O => ITP + Ammonium  (cytosol)
   Genes: none (spontaneous)

42. Adentylate kinase (ITP) (ADK4)
   AMP + ITP <=> ADP + IDP  (cytosol)
   Genes: WP_037277353.1

43. Nucleoside-triphosphatase (ITP) (NTP10), EC 3.6.1.5
   H2O + ITP => H+ + IDP + Phosphate  (cytosol)
   Genes: WP_037282274.1

44. Nucleoside triphosphate pyrophosphorylase (itp) (NTPP9), EC 3.6.1.8
   H2O + ITP => H+ + IMP + Diphosphate  (cytosol)
   Genes: WP_037283641.1

45. Cytosine deaminase (CSND), EC 3.5.4.1
   Cytosine + H+ + H2O => Ammonium + Uracil  (cytosol)
   Genes: WP_037279655.1 or WP_037280060.1

46. Cytidylate kinase (CMP) (CYTK1), EC 2.7.4.25
   ATP + CMP <=> ADP + CDP  (cytosol)
   Genes: WP_037284310.1

47. Nucleoside-diphosphate kinase (ATP:CDP) (NDPK3), EC 2.7.4.6
   ATP + CDP <=> ADP + CTP  (cytosol)
   Genes: WP_037277353.1 or WP_037281568.1

48. Nucleoside-triphosphatase (CTP) (NTP5), EC 3.6.1.5
   CTP + H2O => CDP + H+ + Phosphate  (cytosol)
   Genes: WP_037282274.1

49. Ribonucleoside-diphosphate reductase (CDP) (RNDR3), EC 1.17.4.1
   CDP + Reduced thioredoxin => DCDP + H2O + Oxidized thioredoxin  (cytosol)
   Genes: WP_037281620.1 or WP_037283701.1

50. Cytidylate kinase (dCMP) (CYTK2), EC 2.7.4.25
   ATP + DCMP <=> ADP + DCDP  (cytosol)
   Genes: WP_037284310.1

51. Nucleoside-diphosphate kinase (ATP:dCDP) (NDPK7), EC 2.7.4.6
   ATP + DCDP <=> ADP + DCTP  (cytosol)
   Genes: WP_037277353.1 or WP_037281568.1

52. Nucleoside triphosphate pyrophosphorylase (dctp) (NTPP3), EC 3.6.1.65
   DCTP + H2O => DCMP + H+ + Diphosphate  (cytosol)
   Genes: WP_037280756.1 or WP_037281341.1 or WP_037283907.1 or WP_051521420.1

53. 5'-nucleotidase (dCMP) (NTD3), EC 3.1.3.89
   DCMP + H2O => Deoxycytidine + Phosphate  (cytosol)
   Genes: WP_082484293.1

54. Deoxycytidine deaminase (DCYTD), EC 3.5.4.5
   Deoxycytidine + H+ + H2O => Deoxyuridine + Ammonium  (cytosol)
   Genes: WP_037280923.1

55. Deoxyuridine kinase (ATP:Deoxyuridine) (DURIK1), EC 2.7.1.21
   ATP + Deoxyuridine => ADP + DUMP + H+  (cytosol)
   Genes: WP_037281670.1

56. 5'-nucleotidase (dUMP) (NTD1), EC 3.1.3.89
   DUMP + H2O => Deoxyuridine + Phosphate  (cytosol)
   Genes: WP_082484293.1

57. Uridylate kinase (dUMP) (URIDK2r), EC 2.7.4.9
   ATP + DUMP <=> ADP + DUDP  (cytosol)
   Genes: WP_037284310.1 or WP_051521124.1

58. Nucleoside-diphosphate kinase (ATP:dUDP) (NDPK6), EC 2.7.4.6
   ATP + DUDP <=> ADP + DUTP  (cytosol)
   Genes: WP_037277353.1 or WP_037281568.1

59. DUTP diphosphatase (DUTPDP), EC 3.6.1.23
   DUTP + H2O => DUMP + H+ + Diphosphate  (cytosol)
   Genes: WP_082484259.1 or WP_082484647.1

60. Nucleoside triphosphate pyrophosphorylase (ctp) (NTPP4), EC 3.6.1.8
   CTP + H2O => CMP + H+ + Diphosphate  (cytosol)
   Genes: WP_037280756.1 or WP_037281341.1 or WP_037283907.1 or WP_051521420.1

61. Diguanylate cyclase (DGUNC)
   2 GTP => 2 Diphosphate + Cyclic diguanosine monophosphate  (cytosol)
   Genes: WP_037277281.1 or WP_037278054.1 or WP_037278201.1 or WP_037278222.1 or WP_037278225.1 or WP_051521491.1 or WP_082483319.1 or WP_082484121.1 or WP_082484164.1

62. GTP amine hydrolysis (spontaneous) (GTPHs)
   GTP + H+ + H2O => Ammonium + XTP  (cytosol)
   Genes: none (spontaneous)

63. Nucleoside triphosphate pyrophosphorylase (xtp) (NTPP11), EC 3.6.1.66
   H2O + XTP => H+ + Diphosphate + Xanthosine 5'-phosphate  (cytosol)
   Genes: WP_037283641.1

64. Linear diguanylate phosphodiesterase (LDGUNPD)
   H2O + 5-Phosphoguanylyl(3->5)guanosine => 2 GMP + H+  (cytosol)

65. Nucleoside-diphosphate kinase (ATP:GDP) (NDPK1), EC 2.7.4.6
   ATP + GDP <=> ADP + GTP  (cytosol)
   Genes: WP_037277353.1 or WP_037281568.1

66. Nucleoside-diphosphate kinase (ATP:UDP) (NDPK2), EC 2.7.4.6
   ATP + UDP <=> ADP + UTP  (cytosol)
   Genes: WP_037277353.1 or WP_037281568.1

67. Nucleoside triphosphate pyrophosphorylase (utp) (NTPP8), EC 3.6.1.8
   H2O + UTP => H+ + Diphosphate + UMP  (cytosol)
   Genes: WP_037280756.1

68. Nicotinate-nucleotide adenylyltransferase (NNATr), EC 2.7.7.18
   ATP + H+ + Nicotinate D-ribonucleotide <=> Deamino-NAD+ + Diphosphate  (cytosol)
   Genes: WP_037280541.1

69. 5'-nucleotidase (CMP) (NTD4), EC 3.1.3.91
   CMP + H2O => Cytidine + Phosphate  (cytosol)
   Genes: WP_082484293.1

70. Cytidine deaminase (CYTD), EC 3.5.4.5
   Cytidine + H+ + H2O => Ammonium + Uridine  (cytosol)
   Genes: WP_037280923.1

71. ATP:cytidine 5'-phosphotransferase (CYTDK1), EC 2.7.1.48
   ATP + Cytidine => ADP + CMP + H+  (cytosol)
   Genes: WP_037281388.1

72. Cytidine kinase (GTP) (CYTDK2), EC 2.7.1.48
   Cytidine + GTP => CMP + GDP + H+  (cytosol)
   Genes: WP_037281388.1

73. 5'-nucleotidase (dTMP) (NTD5pp), EC 3.1.3.89
   DTMP + H2O => Phosphate + Thymidine  (periplasm)

74. 5'-nucleotidase (AMP) (NTD7), EC 3.1.3.5
   AMP + H2O => Adenosine + Phosphate  (cytosol)
   Genes: WP_082484293.1

75. Adenosine deaminase (ADA), EC 3.5.4.4
   Adenosine + H+ + H2O => Inosine + Ammonium  (cytosol)
   Genes: WP_037280928.1

76. Inosine hydrolase (INSH), EC 3.2.2.8
   H2O + Inosine => Hypoxanthine + D-Ribose  (cytosol)
   Genes: WP_037280475.1

77. Insosine kinase (INSK), EC 2.7.1.73
   ATP + Inosine => ADP + H+ + IMP  (cytosol)
   Genes: WP_037280661.1

78. Adenosine kinase (ADNK1), EC 2.7.1.74
   Adenosine + ATP => ADP + AMP + H+  (cytosol)
   Genes: WP_037277353.1

79. Nucleoside-triphosphatase (GTP) (NTP3), EC 3.6.5.6
   GTP + H2O => GDP + H+ + Phosphate  (cytosol)
   Genes: WP_037282274.1

80. Nucleoside triphosphate pyrophosphorylase (gtp) (NTPP2), EC 3.6.1.8
   GTP + H2O => GMP + H+ + Diphosphate  (cytosol)
   Genes: WP_037280756.1 or WP_037283907.1

81. Nucleoside triphosphate pyrophosphorylase (atp) (NTPP6), EC 3.6.1.8
   ATP + H2O => AMP + H+ + Diphosphate  (cytosol)
   Genes: WP_037280756.1

82. Ribonucleoside-diphosphate reductase (ADP) (RNDR1), EC 1.17.4.1
   ADP + Reduced thioredoxin => DADP + H2O + Oxidized thioredoxin  (cytosol)
   Genes: WP_037281620.1 or WP_037283701.1

83. Deoxyadenylate kinase (DADK), EC 2.7.4.3
   ATP + DAMP <=> ADP + DADP  (cytosol)
   Genes: WP_037277353.1

84. Nucleoside-diphosphate kinase (ATP:dADP) (NDPK8), EC 2.7.4.6
   ATP + DADP <=> ADP + DATP  (cytosol)
   Genes: WP_037277353.1 or WP_037281568.1

85. Nucleoside triphosphate pyrophosphorylase (datp) (NTPP5), EC 3.6.1.19
   DATP + H2O => DAMP + H+ + Diphosphate  (cytosol)
   Genes: WP_037280756.1

86. 5'-nucleotidase (dAMP) (NTD6), EC 3.1.3.89
   DAMP + H2O => Deoxyadenosine + Phosphate  (cytosol)
   Genes: WP_082484293.1

87. Deoxyadenosine deaminase (DADA), EC 3.5.4.4
   Deoxyadenosine + H+ + H2O => Deoxyinosine + Ammonium  (cytosol)
   Genes: WP_037280928.1

88. Ribonucleoside-diphosphate reductase (GDP) (RNDR2), EC 1.17.4.1
   GDP + Reduced thioredoxin => DGDP + H2O + Oxidized thioredoxin  (cytosol)
   Genes: WP_037281620.1 or WP_037283701.1

89. Deoxyguanylate kinase (dGMP:ATP) (DGK1), EC 2.7.4.8
   ATP + DGMP <=> ADP + DGDP  (cytosol)
   Genes: WP_037279117.1

90. Nucleoside-diphosphate kinase (ATP:dGDP) (NDPK5), EC 2.7.4.6
   ATP + DGDP <=> ADP + DGTP  (cytosol)
   Genes: WP_037277353.1 or WP_037281568.1

91. Nucleoside triphosphate pyrophosphorylase (dgtp) (NTPP1), EC 3.6.1.19
   DGTP + H2O => DGMP + H+ + Diphosphate  (cytosol)
   Genes: WP_037280756.1 or WP_037283907.1

92. 5'-nucleotidase (dGMP) (NTD8), EC 3.1.3.89
   DGMP + H2O => Deoxyguanosine + Phosphate  (cytosol)
   Genes: WP_082484293.1

93. Nucleoside triphosphate tripolyhydrolase (NTPTP1), EC 3.1.5.1
   DGTP + H2O => Deoxyguanosine + Inorganic triphosphate  (cytosol)
   Genes: WP_037277691.1

94. Ribonucleoside-diphosphate reductase (UDP) (RNDR4), EC 1.17.4.1
   Reduced thioredoxin + UDP => DUDP + H2O + Oxidized thioredoxin  (cytosol)
   Genes: WP_037281620.1 or WP_037283701.1

95. DTMP kinase (DTMPK), EC 2.7.4.9
   ATP + DTMP <=> ADP + DTDP  (cytosol)
   Genes: WP_037281153.1

96. Nucleoside-diphosphate kinase (ATP:dTDP) (NDPK4), EC 2.7.4.6
   ATP + DTDP <=> ADP + DTTP  (cytosol)
   Genes: WP_037277353.1 or WP_037281568.1

97. Nucleoside triphosphate pyrophosphorylase (dttp) (NTPP7), EC 3.6.1.19
   DTTP + H2O => DTMP + H+ + Diphosphate  (cytosol)
   Genes: WP_037280756.1

98. 5'-nucleotidase (dTMP) (NTD5), EC 3.1.3.89
   DTMP + H2O => Phosphate + Thymidine  (cytosol)
   Genes: WP_082484293.1

99. Thymidine kinase (ATP:thymidine) (TMDK1), EC 2.7.1.21
   ATP + Thymidine => ADP + DTMP + H+  (cytosol)
   Genes: WP_037281670.1

Genes: WP_082484293.1, WP_037280928.1, WP_037278096.1, WP_037277353.1, WP_037279666.1, WP_037281206.1, WP_051520964.1, WP_037279655.1, WP_037280060.1, WP_037280923.1, WP_037281388.1, WP_037284310.1, WP_037279117.1, WP_037277281.1, WP_037278054.1, WP_037278201.1, WP_037278222.1, WP_037278225.1, WP_051521491.1, WP_082483319.1, WP_082484121.1, WP_082484164.1, WP_037281153.1, WP_037281670.1, WP_037278550.1, WP_037280441.1, WP_037280925.1, WP_082484259.1, WP_082484647.1, WP_037280661.1, WP_051521264.1, WP_051521416.1, WP_082483504.1, WP_037279153.1, WP_037281256.1, WP_037279933.1, WP_051521150.1, WP_037280475.1, WP_037281568.1, WP_037280541.1, WP_037282274.1, WP_037280756.1, WP_037283907.1, WP_037283641.1, WP_037281341.1, WP_051521420.1, WP_037277691.1, WP_037281620.1, WP_037283701.1, WP_051521124.1, WP_082484029.1